Organism: Olea europaea
Source: MapMan bin assignment (PLAZA 5.0)

Genes assigned to this bin (2):
- Oeu006537.1
- Oeu041676.1

MapMan bin: Protein biosynthesis > ribosome biogenesis > small ribosomal subunit (SSU) > SSU proteome > component RPSa
Identifier: 17.1.3.1.1
Parent bin: Protein biosynthesis > ribosome biogenesis > small ribosomal subunit (SSU) > SSU proteome
